Organism: Sporosarcina globispora. Proteins placed by automatic annotation (unreviewed entries).

Sub-pathway: L-valine from pyruvate
Step 1 of 4: acetolactate synthase (EC 2.2.1.6). Genes: AF332_08500 (A0A0M0GAG9), AF332_08495 (A0A0M0GAM8)
  2 pyruvate + H(+) = (2S)-2-acetolactate + CO2 [RHEA:25249]
Step 2 of 4: ketol-acid reductoisomerase (NADP(+)) (EC 1.1.1.86); ketol-acid reductoisomerase [NAD(P)(+)] (EC 1.1.1.383). Genes: ilvC (AF332_08505, A0A0M0GAA8)
  (2R)-2,3-dihydroxy-3-methylbutanoate + NADP(+) = (2S)-2-acetolactate + NADPH + H(+) [RHEA:22068]
  (2R,3R)-2,3-dihydroxy-3-methylpentanoate + NADP(+) = (S)-2-ethyl-2-hydroxy-3-oxobutanoate + NADPH + H(+) [RHEA:13493]
Step 3 of 4: dihydroxy-acid dehydratase (EC 4.2.1.9). Genes: ilvD (AF332_12125, A0A0M0GK27)
  (2R)-2,3-dihydroxy-3-methylbutanoate = 3-methyl-2-oxobutanoate + H2O [RHEA:24809]
  (2R,3R)-2,3-dihydroxy-3-methylpentanoate = (S)-3-methyl-2-oxopentanoate + H2O [RHEA:27694]
Step 4 of 4: branched-chain-amino-acid transaminase (EC 2.6.1.42). Genes: AF332_17890 (A0A0M0GF81)
  L-leucine + 2-oxoglutarate = 4-methyl-2-oxopentanoate + L-glutamate [RHEA:18321]
  L-isoleucine + 2-oxoglutarate = (S)-3-methyl-2-oxopentanoate + L-glutamate [RHEA:24801]
  L-valine + 2-oxoglutarate = 3-methyl-2-oxobutanoate + L-glutamate [RHEA:24813]

Pathway: L-valine biosynthesis (amino-acid biosynthesis) in Sporosarcina globispora.
